Lysine biosynthesis - Bifidobacterium lemurum
KEGG pathway blem00300
Organism: Bifidobacterium lemurum (Prokaryotes > Bacteria > Actinomycetota > Bifidobacterium)
The steps and any description are KEGG's general ones. This genome's genes are matched to them by orthology.
Class: Metabolism > Amino acid metabolism

## Lysine biosynthesis, succinyl-DAP pathway, aspartate => lysine (module M00016, complete in this genome)
1. L-Aspartate => 4-Phospho-L-aspartate. ATP + L-Aspartate <=> ADP + 4-Phospho-L-aspartate (R00480, EC 2.7.2.4). Catalysed by aspartate kinase: BL8807_03080.
2. 4-Phospho-L-aspartate => L-Aspartate 4-semialdehyde. L-Aspartate 4-semialdehyde + Orthophosphate + NADP+ <=> 4-Phospho-L-aspartate + NADPH + H+ (R02291, EC 1.2.1.11). Catalysed by aspartate-semialdehyde dehydrogenase: BL8807_03070.
3. L-Aspartate 4-semialdehyde => (2S,4S)-4-Hydroxy-2,3,4,5-tetrahydrodipicolinate. L-Aspartate 4-semialdehyde + Pyruvate <=> (2S,4S)-4-Hydroxy-2,3,4,5-tetrahydrodipicolinate + H2O (R10147, EC 4.3.3.7). Catalysed by 4-hydroxy-tetrahydrodipicolinate synthase: dapA (BL8807_01635).
4. (2S,4S)-4-Hydroxy-2,3,4,5-tetrahydrodipicolinate => 2,3,4,5-Tetrahydrodipicolinate. 2,3,4,5-Tetrahydrodipicolinate + NAD+ + H2O <=> (2S,4S)-4-Hydroxy-2,3,4,5-tetrahydrodipicolinate + NADH + H+ (R04198, EC 1.17.1.8). Catalysed by 4-hydroxy-tetrahydrodipicolinate reductase: BL8807_01640. Alternatively: 2,3,4,5-Tetrahydrodipicolinate + NADP+ + H2O <=> (2S,4S)-4-Hydroxy-2,3,4,5-tetrahydrodipicolinate + NADPH + H+ (R04199, EC 1.17.1.8). Catalysed by 4-hydroxy-tetrahydrodipicolinate reductase: BL8807_01640.
5. 2,3,4,5-Tetrahydrodipicolinate => N-Succinyl-2-L-amino-6-oxoheptanedioate. Succinyl-CoA + 2,3,4,5-Tetrahydrodipicolinate + H2O <=> CoA + N-Succinyl-2-L-amino-6-oxoheptanedioate (R04365, EC 2.3.1.117). Catalysed by 2,3,4,5-tetrahydropyridine-2,6-dicarboxylate N-succinyltransferase: dapD (BL8807_01120).
6. N-Succinyl-2-L-amino-6-oxoheptanedioate <=> N-Succinyl-LL-2,6-diaminoheptanedioate. N-Succinyl-LL-2,6-diaminoheptanedioate + 2-Oxoglutarate <=> N-Succinyl-2-L-amino-6-oxoheptanedioate + L-Glutamate (R04475, EC 2.6.1.17). Catalysed by acetylornithine/N-succinyldiaminopimelate aminotransferase: BL8807_07980.
7. N-Succinyl-LL-2,6-diaminoheptanedioate => LL-2,6-Diaminoheptanedioate. N-Succinyl-LL-2,6-diaminoheptanedioate + H2O <=> Succinate + LL-2,6-Diaminoheptanedioate (R02734, EC 3.5.1.18). Catalysed by succinyl-diaminopimelate desuccinylase: BL8807_02750.
8. LL-2,6-Diaminoheptanedioate <=> meso-2,6-Diaminoheptanedioate (R02735, EC 5.1.1.7). Catalysed by diaminopimelate epimerase: dapF (BL8807_00670).
9. meso-2,6-Diaminoheptanedioate => L-Lysine. meso-2,6-Diaminoheptanedioate <=> L-Lysine + CO2 (R00451, EC 4.1.1.20). Catalysed by diaminopimelate decarboxylase: BL8807_02800.

## Further reactions
* meso-2,6-Diaminoheptanedioate => UDP-N-acetylmuramoyl-L-alanyl-gamma-D-glutamyl-meso-2,6-diaminopimelate. ATP + UDP-N-acetylmuramoyl-L-alanyl-D-glutamate + meso-2,6-Diaminoheptanedioate <=> ADP + Orthophosphate + UDP-N-acetylmuramoyl-L-alanyl-gamma-D-glutamyl-meso-2,6-diaminopimelate (R02788, EC 6.3.2.13). Catalysed by UDP-N-acetylmuramoyl-L-alanyl-D-glutamate--2,6-diaminopimelate ligase: BL8807_00140.
* UDP-N-acetylmuramoyl-L-alanyl-gamma-D-glutamyl-meso-2,6-diaminopimelate => UDP-N-acetylmuramoyl-L-alanyl-D-glutamyl-6-carboxy-L-lysyl-D-alanyl-D-alanine. ATP + UDP-N-acetylmuramoyl-L-alanyl-gamma-D-glutamyl-meso-2,6-diaminopimelate + D-Alanyl-D-alanine <=> ADP + Orthophosphate + UDP-N-acetylmuramoyl-L-alanyl-D-glutamyl-6-carboxy-L-lysyl-D-alanyl-D-alanine (R04617, EC 6.3.2.10). Catalysed by UDP-N-acetylmuramoyl-tripeptide--D-alanyl-D-alanine ligase: murF (BL8807_00275).
* L-Homoserine <=> L-Aspartate 4-semialdehyde. L-Homoserine + NAD+ <=> L-Aspartate 4-semialdehyde + NADH + H+ (R01773, EC 1.1.1.3). Catalysed by homoserine dehydrogenase: BL8807_02785.
* L-Homoserine <=> L-Aspartate 4-semialdehyde. L-Homoserine + NADP+ <=> L-Aspartate 4-semialdehyde + NADPH + H+ (R01775, EC 1.1.1.3). Catalysed by homoserine dehydrogenase: BL8807_02785.

## Modules complete in this genome
* Lysine biosynthesis, succinyl-DAP pathway, aspartate => lysine (M00016)
